# Phytohormone action > strigolactone > biosynthesis > monooxygenase (MAX1)

Organism: Punica granatum
Source: MapMan bin assignment (PLAZA 5.0)

Genes assigned to this bin (1):
- PGR031G0962

Identifier: 11.9.1.4
Parent bin: Phytohormone action > strigolactone > biosynthesis
